Organism: Lactuca sativa
Source: MapMan bin assignment (PLAZA 5.0)

Genes assigned to this bin (4):
Lsat_1_v5_gn_1_94021, Lsat_1_v5_gn_1_94041, Lsat_1_v5_gn_7_71901, Lsat_1_v5_gn_9_33800

MapMan bin: External stimuli response > temperature > sensing and signalling > transcriptional coactivator (HEMERA)
Identifier: 26.4.1.3
Parent bin: External stimuli response > temperature > sensing and signalling
